A KEGG organism pathway
Organism: Thalassovita mediterranea (Prokaryotes > Bacteria > Alphaproteobacteria > Thalassovita)
Genes are placed on KEGG's reference pathway by orthology. The organism may not use every step.

Reaction sequence 1 (genes listed for only part of it)
(1) Phosphatidate => CDP-diacylglycerol. CTP + Phosphatidate <=> Diphosphate + CDP-diacylglycerol (R01799, EC 2.7.7.41). Catalysed by phosphatidate cytidylyltransferase: KUV46_13580.
(2) CDP-diacylglycerol => Phosphatidylserine. Reaction R01800. No gene is listed for this step.
(3) Phosphatidylserine => Phosphatidylethanolamine. Phosphatidylserine <=> Phosphatidylethanolamine + CO2 (R02055, EC 4.1.1.65). Catalysed by phosphatidylserine decarboxylase: KUV46_13840.

Further reactions
  sn-Glycerol 3-phosphate <=> Glycerone phosphate. sn-Glycerol 3-phosphate + NAD+ <=> Glycerone phosphate + NADH + H+ (R00842, EC 1.1.1.94). Catalysed by glycerol-3-phosphate dehydrogenase (NAD(P)+): KUV46_05050.
  1-Acyl-sn-glycerol 3-phosphate => Phosphatidate. Phosphatidate + CoA <=> 1-Acyl-sn-glycerol 3-phosphate + Acyl-CoA (R02241, EC 2.3.1.51). Catalysed by 1-acyl-sn-glycerol-3-phosphate acyltransferase: KUV46_05505, KUV46_13260.
  sn-Glycerol 3-phosphate <=> Glycerone phosphate. sn-Glycerol 3-phosphate + NADP+ <=> Glycerone phosphate + NADPH + H+ (R00844, EC 1.1.1.94). Catalysed by glycerol-3-phosphate dehydrogenase (NAD(P)+): KUV46_05050.
  sn-Glycerol 3-phosphate => 1-Acyl-sn-glycerol 3-phosphate. Acyl phosphate + sn-Glycerol 3-phosphate <=> 1-Acyl-sn-glycerol 3-phosphate + Orthophosphate (R12241, EC 2.3.1.275). Catalysed by acyl phosphate:glycerol-3-phosphate acyltransferase: plsY (KUV46_14665).
  2-Acyl-sn-glycero-3-phosphoethanolamine => Phosphatidylethanolamine. Acyl-[acyl-carrier protein] + 2-Acyl-sn-glycero-3-phosphoethanolamine <=> Acyl-carrier protein + Phosphatidylethanolamine (R04864, EC 2.3.1.40). Catalysed by acyl-[acyl-carrier-protein]-phospholipid O-acyltransferase / long-chain-fatty-acid--[acyl-carrier-protein] ligase: KUV46_13395.
  CDP-diacylglycerol => Phosphatidylglycerophosphate. CDP-diacylglycerol + sn-Glycerol 3-phosphate <=> CMP + Phosphatidylglycerophosphate (R01801, EC 2.7.8.5). Catalysed by CDP-diacylglycerol---glycerol-3-phosphate 3-phosphatidyltransferase: KUV46_04380.

Other genes on the map
  KUV46_08865: alpha/beta hydrolase [K01048; EC 3.1.1.5]

This pathway is Glycerophospholipid metabolism - Thalassovita mediterranea.
KEGG pathway tmd00564
Class: Metabolism > Lipid metabolism
